Pathway: Sulfur metabolism - Lentibacter algarum
KEGG pathway lalg00920
Organism: Lentibacter algarum (Prokaryotes > Bacteria > Alphaproteobacteria > Lentibacter)
Genes are placed on KEGG's reference pathway by orthology. The organism may not use every step.
Class: Metabolism > Energy metabolism

Dimethylsulfoniopropionate (DMSP) degradation, demethylation pathway, DMSP => methanethiol (module M00990, complete in this genome)
Step 1: S,S-Dimethyl-beta-propiothetin => 3-(Methylthio)propanoate. S,S-Dimethyl-beta-propiothetin + Tetrahydrofolate <=> 3-(Methylthio)propanoate + 5-Methyltetrahydrofolate (R10333, EC 2.1.1.269). Catalysed by dimethylsulfoniopropionate demethylase: LentiSH36_01118.
Step 2: 3-(Methylthio)propanoate => 3-(Methylthio)propanoyl-CoA. ATP + 3-(Methylthio)propanoate + CoA <=> AMP + Diphosphate + 3-(Methylthio)propanoyl-CoA (R10820, EC 6.2.1.44). Catalysed by 3-(methylthio)propionyl---CoA ligase: alkK2 (LentiSH36_02425), LentiSH36_00200, LentiSH36_00538.
Step 3: 3-(Methylthio)propanoyl-CoA => 3-(Methylthio)acryloyl-CoA. 3-(Methylthio)propanoyl-CoA + Acceptor <=> 3-(Methylthio)acryloyl-CoA + Reduced acceptor (R11130, EC 1.3.99.41). Catalysed by 3-(methylsulfanyl)propanoyl-CoA dehydrogenase: LentiSH36_00210, LentiSH36_00436.
Step 4: 3-(Methylthio)acryloyl-CoA => Methanethiol + Acetaldehyde. 3-(Methylthio)acryloyl-CoA + 2 H2O <=> Acetaldehyde + Methanethiol + CoA + CO2 (R10936, EC 4.2.1.155). Catalysed by (methylthio)acryloyl-CoA hydratase: LentiSH36_00182.

Cysteine biosynthesis, serine => cysteine (module M00021, complete in this genome)
Step 1: L-Serine => O-Acetyl-L-serine. L-Serine + Acetyl-CoA <=> O-Acetyl-L-serine + CoA (R00586, EC 2.3.1.30). Catalysed by serine O-acetyltransferase: LentiSH36_01575.
Step 2: O-Acetyl-L-serine + Hydrogen sulfide => L-Cysteine. O-Acetyl-L-serine + Hydrogen sulfide <=> L-Cysteine + Acetate (R00897, EC 2.5.1.47). Catalysed by cysteine synthase: cysK_1 (LentiSH36_01127), cysK_2 (LentiSH36_01696).

Further reactions
  Sulfate <=> Adenylyl sulfate. ATP + Sulfate <=> Diphosphate + Adenylyl sulfate (R00529, EC 2.7.7.4). Catalysed by sulfate adenylyltransferase: LentiSH36_00394.
  3'-Phosphoadenylyl sulfate => Sulfite. Thioredoxin + 3'-Phosphoadenylyl sulfate <=> Thioredoxin disulfide + Sulfite + Adenosine 3',5'-bisphosphate (R02021, EC 1.8.4.8). Catalysed by phosphoadenosine phosphosulfate reductase: cysH (LentiSH36_01454).
  Sulfite <=> Hydrogen sulfide. Hydrogen sulfide + 3 NADP+ + 3 H2O <=> Sulfite + 3 NADPH + 3 H+ (R00858, EC 1.8.1.2). Catalysed by sulfite reductase (NADPH) hemoprotein beta-component: LentiSH36_01453.
  Thiosulfate => Sulfate. Thiosulfate + 5 H2O + 8 Ferricytochrome c <=> 2 Sulfate + 8 Ferrocytochrome c + 10 H+ (R10151). Catalysed by L-cysteine S-thiosulfotransferase: soxA2 (LentiSH36_01645); L-cysteine S-thiosulfotransferase: soxX (LentiSH36_01648); S-sulfosulfanyl-L-cysteine sulfohydrolase: soxB2 (LentiSH36_01644); sulfane dehydrogenase subunit SoxC: soxC (LentiSH36_01008); sulfur-oxidizing protein SoxY: soxY (LentiSH36_01647); sulfur-oxidizing protein SoxZ: soxZ (LentiSH36_01646); S-disulfanyl-L-cysteine oxidoreductase SoxD: soxD2 (LentiSH36_01009).
  Hydrogen sulfide => Sulfur. Hydrogen sulfide + 2 Ferricytochrome c <=> Sulfur + 2 Ferrocytochrome c + 2 H+ (R09499, EC 1.8.2.3). Catalysed by sulfide dehydrogenase [flavocytochrome c] flavoprotein chain: fccB (LentiSH36_01012).
  3'-Phosphoadenylyl sulfate => Adenylyl sulfate. 3'-Phosphoadenylyl sulfate + H2O <=> Adenylyl sulfate + Orthophosphate (R00508, EC 3.1.3.7). Catalysed by 3'(2'), 5'-bisphosphate nucleotidase: cysQ (LentiSH36_02870).
  O-Succinyl-L-homoserine + Hydrogen sulfide => Succinate + L-Homocysteine. O-Succinyl-L-homoserine + Hydrogen sulfide <=> L-Homocysteine + Succinate (R01288, EC 2.5.1.-). Catalysed by O-succinylhomoserine sulfhydrylase: metZ (LentiSH36_00675).
  Sulfite => Sulfate. Sulfite + Quinone + H2O <=> Sulfate + Hydroquinone (R11487, EC 1.8.5.6). Catalysed by sulfite dehydrogenase (quinone) subunit SoeA: LentiSH36_00786; sulfite dehydrogenase (quinone) subunit SoeB: LentiSH36_00784; sulfite dehydrogenase (quinone) subunit SoeC: LentiSH36_00783.
  Methanethiol => Dimethyl sulfide. S-Adenosyl-L-methionine + Methanethiol <=> S-Adenosyl-L-homocysteine + Dimethyl sulfide (R11546, EC 2.1.1.334). Catalysed by methanethiol S-methyltransferase: LentiSH36_00721.
  Thiosulfate => Sulfite. Thiosulfate + Cyanide ion <=> Sulfite + Thiocyanate (R01931, EC 2.8.1.1). Catalysed by thiosulfate/3-mercaptopyruvate sulfurtransferase: LentiSH36_02728.
  L-Homoserine => O-Succinyl-L-homoserine. Succinyl-CoA + L-Homoserine <=> CoA + O-Succinyl-L-homoserine (R01777, EC 2.3.1.46). Catalysed by homoserine O-succinyltransferase/O-acetyltransferase: metA (LentiSH36_01176).

Other genes on the map
  tauA (LentiSH36_00032): Sulfate starvation-induced protein 1 [K15551]
  LentiSH36_00030: ABC transporter permease protein [K15552]
  LentiSH36_00031: putative taurine import ATP-binding protein [K10831; EC 7.6.2.7]

Modules complete in this genome
  Cysteine biosynthesis, serine => cysteine (M00021)
  Sulfur oxidation, SOX system, thiosulfate => sulfate (M00595)
  Dimethylsulfoniopropionate (DMSP) degradation, demethylation pathway, DMSP => methanethiol (M00990)
